Degradation of flavonoids - Dietzia lutea
KEGG pathway dlu00946
Organism: Dietzia lutea (Prokaryotes > Bacteria > Actinomycetota > Dietzia)
Derived from the reference map by orthology, which does not show that the pathway is active here.
Class: Metabolism > Biosynthesis of other secondary metabolites

Reactions:
  Daidzin => Daidzein. Daidzin + H2O <=> Daidzein + beta-D-Glucose (R13051, EC 3.2.1.21). Catalysed by beta-glucosidase: A6035_10290.
  Genistin => Genistein. Genistin + H2O <=> Genistein + beta-D-Glucose (R13052, EC 3.2.1.21). Catalysed by beta-glucosidase: A6035_10290.
  Isoquercitrin => Quercetin. Isoquercitrin + H2O <=> Quercetin + beta-D-Glucose (R13065, EC 3.2.1.21). Catalysed by beta-glucosidase: A6035_10290.
  Naringenin 7-O-beta-D-glucoside => Naringenin. Naringenin 7-O-beta-D-glucoside + H2O <=> Naringenin + beta-D-Glucose (R13081, EC 3.2.1.21). Catalysed by beta-glucosidase: A6035_10290.
